Organism: Botryotinia calthae. Proteins placed by automatic annotation (unreviewed entries).

Sub-pathway: FMN from riboflavin (ATP route)
Step 1 of 1: riboflavin kinase (EC 2.7.1.26). Genes: BOTCAL_0111g00150 (A0A4Y8D5C9)
  riboflavin + ATP = FMN + ADP + H(+) [RHEA:14357]

Pathway: FMN biosynthesis (cofactor biosynthesis) in Botryotinia calthae.
